Sulfur metabolism in Streptomyces flavogriseus (strain ATCC 33331 / DSM 40990 / IAF-45CD)
Subsystem of Path2Models BMID000000141976, a genome-scale metabolic model of Streptomyces flavogriseus (strain ATCC 33331 / DSM 40990 / IAF-45CD). It holds 15 reactions and 26 genes.
The model assigns no subsystems; reactions are grouped by the KEGG pathway of their KEGG reaction, so a group may be only a fragment of its pathway. Arrows are two-way because the pipeline did not curate directions.

- acetate + L-cysteine zwitterion ⇌ O-acetyl-L-serine zwitterion + hydrogen sulfide in the intracellular. O3-acetyl-L-serine:hydrogen-sulfide 2-amino-2-carboxyethyltransferase (EC 2.5.1.47, 2.5.1.49, 2.5.1.65, 4.2.99.8), encoded by Sfla_0079 or Sfla_0474 or Sfla_3986 or Sfla_5776 or Sfla_6198 or MetaCyc_GI5Y_4044_MONOMER or MetaCyc_GI5Y_6029_MONOMER. KEGG R00897.
- CoA + O-acetyl-L-serine zwitterion ⇌ acetyl-CoA(4-) + L-serine in the intracellular. acetyl-CoA:L-serine O-acetyltransferase (EC 2.3.1.30), encoded by Sfla_6199 or MetaCyc_GI5Y_6287_MONOMER. KEGG R00586.
- 8 H(+) + 3 reduced ferredoxin + HSO(3)(-) ⇌ 3 oxidized ferredoxin + 3 H2O + hydrogen sulfide in the intracellular. Hydrogen-sulfide:ferredoxin oxidoreductase (EC 1.8.7.1), encoded by Sfla_1140. KEGG R00859.
- 3 H2O + 3 NADP(+) + hydrogen sulfide ⇌ 3 H(+) + 3 NADPH + HSO(3)(-) in the intracellular. hydrogen-sulfide:NADP+ oxidoreductase (EC 1.8.1.2, 1.8.2.2), encoded by Sfla_1140 or MetaCyc_GI5Y_1145_MONOMER. KEGG R00858.
- CO(2) + ammonioacetaldehyde + succinate(2-) + HSO(3)(-) ⇌ 2-oxoglutarate + taurine + dioxygen in the intracellular. Taurine, 2-oxoglutarate:O2 oxidoreductase (sulfite-forming) (EC 1.14.11.17), encoded by Sfla_5393 or Sfla_6222 or MetaCyc_GI5Y_5478_MONOMER or MetaCyc_GI5Y_6310_MONOMER. KEGG R05320.
- H2O + formaldehyde + NAD(+) + HSO(3)(-) ⇌ H(+) + NADH(2-) + methanesulfonate + dioxygen in the intracellular. methanesulfonate,NADH:oxygen oxidoreductase (EC 1.14.13.111), encoded by MetaCyc_GI5Y_482_MONOMER or MetaCyc_GI5Y_4470_MONOMER. KEGG R09513.
- 2 H(+) + H2O + aldehyde + flavin mononucleotide + HSO(3)(-) ⇌ FMNH2 + dioxygen + an alkanesulfonate in the intracellular. alkanesulfonate, reduced-FMN:oxygen oxidoreductase (EC 1.14.14.5), encoded by MetaCyc_GI5Y_482_MONOMER or MetaCyc_GI5Y_4470_MONOMER. KEGG R07210.
- H(+) + thioredoxin disulfide + adenosine 3',5'-bisphosphate + HSO(3)(-) ⇌ thioredoxin + 3'-phosphoadenosine-5'-phosphosulfate in the intracellular. adenosine 3',5'-bisphosphate,sulfite:oxidized-thioredoxin oxidoreductase (3'-phosphoadenosine-5'-phosphosulfate -forming) (EC 1.8.4.8), encoded by Sfla_1142 or MetaCyc_GI5Y_1147_MONOMER. KEGG R02021.
- H(+) + 3'-phosphoadenosine-5'-phosphosulfate + ADP ⇌ adenosine 5'-phosphosulfate + ATP in the intracellular. ATP:adenylylsulfate 3'-phosphotransferase (EC 2.7.1.25), encoded by Sfla_1143 or MetaCyc_GI5Y_1148_MONOMER. KEGG R00509.
- H(+) + ATP + sulfate ⇌ diphosphate(3-) + adenosine 5'-phosphosulfate in the intracellular. ATP:sulfate adenylyltransferase (EC 2.7.7.4), encoded by Sfla_1144 or MetaCyc_GI5Y_1149_MONOMER or MetaCyc_GI5Y_1150_MONOMER or MetaCyc_GI5Y_1151_MONOMER. KEGG R00529.
- H2O + 3'-phosphoadenosine-5'-phosphosulfate ⇌ adenosine 5'-phosphosulfate + phosphate in the intracellular. 3'-Phospho-5'-adenylyl sulfate 3'-phosphohydrolase (EC 3.1.3.7), encoded by Sfla_1143. KEGG R00508.
- H(+) + sulfate + ADP ⇌ adenosine 5'-phosphosulfate + phosphate in the intracellular. ADP:sulfate adenylyltransferase (EC 2.7.7.5), encoded by Sfla_1144. KEGG R00530.
- H2O + adenosine 5'-phosphosulfate ⇌ 2 H(+) + AMP + sulfate in the intracellular. Adenylylsulfate sulfohydrolase (EC 3.6.2.1), encoded by Sfla_1144. KEGG R00531.
- 3 H2O + hydrogen sulfide + an oxidized electron acceptor ⇌ 6 H(+) + AH2 + HSO(3)(-) in the intracellular. hydrogen-sulfide:acceptor oxidoreductase (EC 1.8.99.1), encoded by Sfla_1140. KEGG R00861.
- H(+) + hydrogen cyanide + trioxidosulfanidosulfate(1-) ⇌ H(+) + isothiocyanic acid + HSO(3)(-) in the intracellular. thiosulfate:cyanide sulfurtranserase (EC 2.8.1.1), encoded by MetaCyc_GI5Y_2904_MONOMER. KEGG R01931.